A KEGG organism pathway
Organism: Vallitalea guaymasensis (Prokaryotes > Bacteria > Clostridia > Vallitalea)
Genes are placed on KEGG's reference pathway by orthology. The organism may not use every step.

Reaction sequence 1
1. L-Serine => O-Acetyl-L-serine. L-Serine + Acetyl-CoA <=> O-Acetyl-L-serine + CoA (R00586, EC 2.3.1.30). Catalysed by serine O-acetyltransferase: cysE (HYG85_01175).
2. O-Acetyl-L-serine + Hydrogen sulfide => L-Cysteine. O-Acetyl-L-serine + Hydrogen sulfide <=> L-Cysteine + Acetate (R00897, EC 2.5.1.47). Catalysed by cysteine synthase: HYG85_23190.

Further reactions
Thiosulfate => Sulfate. Thiosulfate + 5 H2O + 8 Ferricytochrome c <=> 2 Sulfate + 8 Ferrocytochrome c + 10 H+ (R10151). Catalysed by sulfur-oxidizing protein SoxZ: HYG85_09340.
3'-Phosphoadenylyl sulfate => Adenylyl sulfate. 3'-Phosphoadenylyl sulfate + H2O <=> Adenylyl sulfate + Orthophosphate (R00508, EC 3.1.3.7). Catalysed by bifunctional oligoribonuclease and PAP phosphatase NrnA: HYG85_24160.
Thiosulfate => Sulfite. Thiosulfate + Cyanide ion <=> Sulfite + Thiocyanate (R01931, EC 2.8.1.1). Catalysed by thiosulfate/3-mercaptopyruvate sulfurtransferase: HYG85_14310.
L-Homoserine => O-Succinyl-L-homoserine. Succinyl-CoA + L-Homoserine <=> CoA + O-Succinyl-L-homoserine (R01777, EC 2.3.1.46). Catalysed by homoserine O-succinyltransferase/O-acetyltransferase: metA (HYG85_20060).

Other genes on the map
HYG85_14295: ABC transporter substrate-binding protein [K15553]
HYG85_14300: ABC transporter permease [K15554]
cysK (HYG85_18120): cysteine synthase

This pathway is Sulfur metabolism - Vallitalea guaymasensis.
KEGG pathway vgu00920
Class: Metabolism > Energy metabolism

Modules complete in this genome
Cysteine biosynthesis, serine => cysteine (M00021)
